A KEGG organism pathway
Organism: Phormidium yuhuli (Prokaryotes > Bacteria > Cyanobacteriota > Phormidium)
Genes are placed on KEGG's reference pathway by orthology. The organism may not use every step.
Only part of this genome's gene assignments is listed here.

Genes
* dnaK (NEA10_11750): molecular chaperone DnaK [K04043]
* dnaK (NEA10_19935): molecular chaperone DnaK [K04043]
* dnaK (NEA10_20360): molecular chaperone DnaK [K04043]
* groL (NEA10_15930): chaperonin GroEL [K04077; EC 5.6.1.7]
* groL (NEA10_18350): chaperonin GroEL [K04077; EC 5.6.1.7]
* htpG (NEA10_18540): molecular chaperone HtpG [K04079]

The pathway described above: Integrated stress response (ISR) signaling pathway - Phormidium yuhuli
KEGG pathway pyh04156
Class: Cellular Processes > Cell growth and death
